Nucleotide metabolism > pyrimidines > catabolism
Zoysia japonica ssp. nagirizaki, MapMan bin assignment (PLAZA 5.0)

Identifier: 6.2.4
Parent bin: Nucleotide metabolism > pyrimidines
Child terms with annotated genes: Nucleotide metabolism > pyrimidines > catabolism > 5'-nucleotidase (1); Nucleotide metabolism > pyrimidines > catabolism > cytidine deaminase (2); Nucleotide metabolism > pyrimidines > catabolism > dihydopyrimidine aminohydrolase (PYD2) (2); Nucleotide metabolism > pyrimidines > catabolism > alanine aminotransferase (PYD4) (3); Nucleotide metabolism > pyrimidines > catabolism > pseudouridine catabolic pathway (2)

Nucleotide metabolism > pyrimidines > catabolism > 5'-nucleotidase (1):
Zjn_sc00065.1.g00840.1.sm.mkhc

Nucleotide metabolism > pyrimidines > catabolism > cytidine deaminase (2):
Zjn_sc00011.1.g01560.1.sm.mk, Zjn_sc00029.1.g03970.1.am.mk

Nucleotide metabolism > pyrimidines > catabolism > dihydopyrimidine aminohydrolase (PYD2) (2):
- Zjn_sc00009.1.g09070.1.sm.mkhc
- Zjn_sc00040.1.g02860.1.sm.mkhc

Nucleotide metabolism > pyrimidines > catabolism > alanine aminotransferase (PYD4) (3):
Zjn_sc00002.1.g01900.1.am.mk Zjn_sc00003.1.g10960.1.sm.mkhc Zjn_sc00012.1.g07090.1.sm.mkhc

Nucleotide metabolism > pyrimidines > catabolism > pseudouridine catabolic pathway (2):
Zjn_sc00014.1.g10540.1.am.mkhc, Zjn_sc00012.1.g02060.1.sm.mkhc
